One subsystem of EMBL GEMs Thauera humireducens SgZ 1, a genome-scale metabolic model of Thauera humireducens SgZ 1: 38 reactions and 28 genes.
The model file names no subsystems; reactions are grouped by the subsystem or pathway that their identifiers have in BiGG, VMH, KEGG or MetaCyc, so a group may be only a fragment of its pathway.

1. Calcium / sodium antiporter (1:1)
   Calcium [cytosol] + Sodium [periplasm] <-> Sodium [cytosol] + Calcium [periplasm]
   Genes: WP_048706833.1

2. Chloride transport out via proton antiport (2:1) (periplasm)
   H+ [cytosol] + 2 Chloride [periplasm] -> 2 Chloride [cytosol] + H+ [periplasm]
   Genes: WP_004259336.1

3. Cuprous Oxidase (Cu+1), EC 1.16.3
   4 Cu+ + 4 H+ + O2 -> 4 Cu2+ + 2 H2O  (periplasm)
   Genes: WP_048708149.1

4. Copper transport in via permease (no H+)
   Cu2+ [periplasm] -> Cu2+ [cytosol]
   Genes: WP_048708459.1

5. Copper (Cu+2) ABC transporter (periplasm), EC 3.6.3.4
   ATP [cytosol] + Cu2+ [cytosol] + H2O [cytosol] -> ADP [cytosol] + H+ [cytosol] + Phosphate [cytosol] + Cu2+ [periplasm]
   Genes: WP_048708597.1

6. FMNH2-dependent monooxygenase, EC 1.14.14.5
   Reduced FMN + Isethionic acid + O2 -> FMN + Glycolaldehyde + H+ + H2O + Sulfite  (cytosol)
   Genes: WP_048709043.1 or WP_048709058.1

7. FMNH2-dependent monooxygenase (methanesulfonate), EC 1.14.14.5
   Reduced FMN + Methanesulfonate + O2 -> Formaldehyde + FMN + H+ + H2O + Sulfite  (cytosol)
   Genes: WP_048709043.1 or WP_048709058.1

8. FMNH2-dependent monooxygenase (ethanesulfonate)
   Ethanesulfonate + Reduced FMN + O2 -> Acetaldehyde + FMN + H+ + H2O + Sulfite  (cytosol)
   Genes: WP_048709043.1 or WP_048709058.1

9. FMNH2-dependent monooxygenase (butanesulfonate), EC 1.14.14.5
   Butanesulfonate + Reduced FMN + O2 -> Butanal + FMN + H+ + H2O + Sulfite  (cytosol)
   Genes: WP_048709043.1 or WP_048709058.1

10. FMNH2-dependent monooxygenase (sulfoacetate)
   Reduced FMN + O2 + Sulfoacetate -> FMN + Glyoxylate + H+ + H2O + Sulfite  (cytosol)
   Genes: WP_048709043.1 or WP_048709058.1

11. Fe-enterobactin transport via ABC system (periplasm), EC 3.6.3.34
   ATP [cytosol] + H2O [cytosol] + Fe-enterobactin [periplasm] -> ADP [cytosol] + Fe-enterobactin [cytosol] + H+ [cytosol] + Phosphate [cytosol]

12. Fe-enterobactin reduction (Fe(III)-unloading)
   2 Fe-enterobactin + Reduced FMN -> 2 Enterochelin + 2 Fe2+ + FMN + 2 H+  (cytosol)

13. Iron (Fe+2) transport out via proton antiport (periplasm)
   Fe2+ [cytosol] + H+ [periplasm] -> H+ [cytosol] + Fe2+ [periplasm]
   Genes: WP_048703998.1

14. Iron (+2) transport in via permease (no H+)
   Fe2+ [periplasm] -> Fe2+ [cytosol]
   Genes: WP_048708459.1

15. Ferroxidase, EC 1.16.3.1
   4 Fe2+ + 4 H+ + O2 -> 4 Fe3+ + 2 H2O  (periplasm)
   Genes: WP_048708149.1

16. Enterochelin transport (secretion periplasm)
   Enterochelin [periplasm] + H+ [periplasm] -> H+ [cytosol] + Enterochelin [extracellular space]
   Genes: WP_048706012.1 or WP_048710482.1

17. Magnesium (Mg+2) ABC transporter (ubtake, periplasm), EC 3.6.3.2
   ATP [cytosol] + H2O [cytosol] + Magnesium [periplasm] -> ADP [cytosol] + H+ [cytosol] + Magnesium [cytosol] + Phosphate [cytosol]
   Genes: WP_004291740.1 or WP_048704009.1

18. Molybdate transport via ABC system (periplasm), EC 3.6.3.29
   ATP [cytosol] + H2O [cytosol] + Molybdate [periplasm] -> ADP [cytosol] + H+ [cytosol] + Molybdate [cytosol] + Phosphate [cytosol]
   Genes: WP_048707567.1 and WP_048707570.1 and WP_048707572.1 and WP_048707579.1

19. Sodium transport out via proton antiport (cytoplasm to periplasm)
   Sodium [cytosol] + H+ [periplasm] -> H+ [cytosol] + Sodium [periplasm]
   Genes: WP_004292450.1 or WP_048703956.1 or WP_048704934.1

20. Ammonia reversible transport (periplasm)
   Ammonium [periplasm] <-> Ammonium [cytosol]
   Genes: WP_038011674.1 (can also be spontaneous)

21. Nickle (Ni+2) transport out via proton antiport (periplasm)
   Nickel [cytosol] + H+ [periplasm] -> H+ [cytosol] + Nickel [periplasm]
   Genes: WP_048703998.1 or WP_048708627.1

22. O2 transport via diffusion (periplasm)
   O2 [periplasm] <-> O2 [cytosol]
   Genes: none (spontaneous)

23. Phosphate transport via ABC system (uptake, periplasm), EC 3.6.3.27
   ATP [cytosol] + H2O [cytosol] + Phosphate [periplasm] -> ADP [cytosol] + H+ [cytosol] + 2 Phosphate [cytosol]
   Genes: WP_004253006.1 and WP_004253009.1 and WP_048708948.1 and WP_048710482.1

24. Salmochelin S4 Fe III transport via ABC system periplasm
   ATP [cytosol] + H2O [cytosol] + Salmochelin-S4-Fe-III [periplasm] -> ADP [cytosol] + H+ [cytosol] + Phosphate [cytosol] + Salmochelin-S4-Fe-III [cytosol]

25. Salmochelin S4 Fe III reduction Fe III unloading
   FADH2 + 2 Salmochelin-S4-Fe-III -> FAD + 2 Fe2+ + 2 H+ + 2 Salmochelin-S4  (cytosol)

26. Salmochelin S4 transport secretion periplasm
   H+ [periplasm] + Salmochelin-S4 [periplasm] -> H+ [cytosol] + Salmochelin-S4 [extracellular space]

27. Sulfate transport via ABC system (periplasm), EC 3.6.3.25
   ATP [cytosol] + H2O [cytosol] + Sulfate [periplasm] -> ADP [cytosol] + H+ [cytosol] + Phosphate [cytosol] + Sulfate [cytosol]
   Genes: WP_048707567.1 and WP_048707570.1 and WP_048707572.1 and WP_048707579.1

28. Thiosulfate transport via ABC system (periplasm), EC 3.6.3.25
   ATP [cytosol] + H2O [cytosol] + Thiosulfate [periplasm] -> ADP [cytosol] + H+ [cytosol] + Phosphate [cytosol] + Thiosulfate [cytosol]
   Genes: WP_048707567.1 and WP_048707570.1 and WP_048707572.1 and WP_048707579.1

29. Cadmium (Cd+2) transport out via proton antiport (periplasm)
   Cadmium [cytosol] + H+ [periplasm] -> H+ [cytosol] + Cadmium [periplasm]
   Genes: WP_048703998.1 or WP_048708627.1

30. Cadmium (+2) transport in via permease (no H+)
   Cadmium [periplasm] -> Cadmium [cytosol]
   Genes: WP_048708459.1

31. Cobalt (Co+2) transport out via proton antiport (periplasm)
   Co2+ [cytosol] + H+ [periplasm] -> H+ [cytosol] + Co2+ [periplasm]
   Genes: WP_048703998.1 or WP_048708627.1

32. Cobalt transport in via permease (no H+)
   Co2+ [periplasm] -> Co2+ [cytosol]
   Genes: WP_048708459.1

33. Potassium transport in via proton symport (periplasm)
   H+ [periplasm] + Potassium [periplasm] -> H+ [cytosol] + Potassium [cytosol]
   Genes: WP_048707196.1 or WP_048709199.1 or (WP_048707196.1 and WP_048707198.1)

34. Potassium transport out via proton antiport (periplasm)
   Potassium [cytosol] + H+ [periplasm] -> H+ [cytosol] + Potassium [periplasm]
   Genes: WP_048704934.1 or WP_048708033.1

35. Manganese (Mn+2) transport out via proton antiport (periplasm)
   Mn2+ [cytosol] + H+ [periplasm] -> H+ [cytosol] + Mn2+ [periplasm]
   Genes: WP_048703998.1 or WP_048708627.1

36. Manganese transport in via permease (no H+)
   Mn2+ [periplasm] -> Mn2+ [cytosol]
   Genes: WP_048708459.1

37. Zinc (Zn+2) transport out via proton antiport (periplasm)
   Zinc [cytosol] + H+ [periplasm] -> H+ [cytosol] + Zinc [periplasm]
   Genes: WP_048703998.1 or WP_048708627.1

38. Zinc transport in via permease (no H+)
   Zinc [periplasm] -> Zinc [cytosol]
   Genes: WP_048708459.1

Genes: WP_048706833.1, WP_048703998.1, WP_048708627.1, WP_048708459.1, WP_004259336.1, WP_048708149.1, WP_048708597.1, WP_048709043.1, WP_048709058.1, WP_048706012.1, WP_048710482.1, WP_048707196.1, WP_048709199.1, WP_048707198.1, WP_048704934.1, WP_048708033.1, WP_004291740.1, WP_048704009.1, WP_048707567.1, WP_048707570.1, WP_048707572.1, WP_048707579.1, WP_004292450.1, WP_048703956.1, WP_038011674.1, WP_004253006.1, WP_004253009.1, WP_048708948.1

Subsystem: Inorganic Ion Transport and Metabolism